EMBL GEMs Chromobacterium amazonense DSM 26508: Glycine and Serine Metabolism
Organism: Chromobacterium amazonense DSM 26508
11 reactions and 14 genes.
The model file names no subsystems; reactions are grouped by the subsystem or pathway that their identifiers have in BiGG, VMH, KEGG or MetaCyc, so a group may be only a fragment of its pathway.

1. D-serine dehydrogenase (DSERDHr)
   NADP+ + D-Serine ⇌ 2-Aminomalonate semialdehyde + H+ + NADPH  (cytosol)
   Genes: WP_071110162.1

2. L-serine dehydrogenase (LSERDHr), EC 1.1.1.276
   NADP+ + L-Serine ⇌ 2-Aminomalonate semialdehyde + H+ + NADPH  (cytosol)
   Genes: WP_071108535.1 or WP_071110162.1

3. Glycerate kinase (GLYCK2), EC 2.7.1.31
   ATP + (R)-Glycerate → D-Glycerate 2-phosphate + ADP + H+  (cytosol)
   Genes: WP_071109316.1

4. Phosphoglycerate dehydrogenase (PGCD), EC 1.1.1.95
   3-Phospho-D-glycerate + NAD+ → 3-Phosphohydroxypyruvate + H+ + NADH  (cytosol)

5. Phosphoserine transaminase (PSERT), EC 2.6.1.52
   3-Phosphohydroxypyruvate + L-Glutamate → 2-Oxoglutarate + O-Phospho-L-serine  (cytosol)
   Genes: WP_071108867.1

6. Phosphoserine phosphatase (L-serine) (PSP_L), EC 3.1.3.3
   H2O + O-Phospho-L-serine → Phosphate + L-Serine  (cytosol)
   Genes: WP_043624243.1 or WP_071109075.1

7. Glycine hydroxymethyltransferase, reversible (GHMT2r), EC 2.1.2.1
   L-Serine + 5,6,7,8-Tetrahydrofolate ⇌ Glycine + H2O + 5,10-Methylenetetrahydrofolate  (cytosol)
   Genes: WP_071110338.1

8. Glycine C-acetyltransferase (GLYAT), EC 2.3.1.37
   Acetyl-CoA + Glycine ⇌ L-2-Amino-3-oxobutanoate + CoA  (cytosol)
   Genes: WP_071109386.1

9. L-serine deaminase (SERD_L), EC 4.3.1.19
   L-Serine → Ammonium + Pyruvate  (cytosol)
   Genes: WP_043623360.1 or WP_071108269.1 or WP_071108837.1 or WP_071109226.1

10. D-serine deaminase (SERD_D), EC 4.3.1.18
   D-Serine → Ammonium + Pyruvate  (cytosol)
   Genes: WP_083340807.1

11. L-threonine dehydrogenase (THRD), EC 1.1.1.103
   NAD+ + L-Threonine → L-2-Amino-3-oxobutanoate + H+ + NADH  (cytosol)
   Genes: WP_043621281.1

Genes: WP_071110162.1, WP_071110338.1, WP_071109386.1, WP_071109316.1, WP_071108535.1, WP_071108867.1, WP_043624243.1, WP_071109075.1, WP_083340807.1, WP_043623360.1, WP_071108269.1, WP_071108837.1, WP_071109226.1, WP_043621281.1